MapMan bin: Cell cycle > interphase > DNA replication > initiation > GINS DNA replication fork maintenance complex > PSF3 component
Species: Galdieria sulphuraria
Database: MapMan bin assignment (Mercator4 X4, Ensembl Plants 39)
Identifier: 13.2.2.2.5.3
Parent bin: Cell cycle > interphase > DNA replication > initiation > GINS DNA replication fork maintenance complex

Genes assigned to this bin (1):
- Gasu_07460 (GINS complex subunit 3)
